Gut microbiome atlas model msp_0632, a genome-scale metabolic model of unclassified Ruminococcaceae (metagenomic species pangenome msp_0632): subsystems with one or two reactions
The model file names no subsystems; reactions are grouped by the subsystem or pathway that their identifiers have in BiGG, VMH, KEGG or MetaCyc, so a group may be only a fragment of its pathway.

(aminomethyl)phosphonate degradation
- H2O + PPi => 2 Phosphate + 2 H+ in the cytosol. Pyrophosphate phosphohydrolase (EC 3.6.1.1), no gene assigned.

Taurine and hypotaurine metabolism
- Phosphate + Acetyl-CoA + H+ <=> CoA + Acetylphosphate in the cytosol. Acetyl-CoA:orthophosphate acetyltransferase (EC 2.3.1.8), no gene assigned.
- ADP + Acetylphosphate => ATP + Acetate + H+ in the cytosol. ATP:acetate phosphotransferase (EC 2.7.2.1, 2.7.2.15), no gene assigned.

superoxide radicals degradation
- 2 O2- => O2 + H2O2 in the cytosol. Superoxide:superoxide oxidoreductase (EC 1.15.1.1), no gene assigned.

glucose and glucose-1-phosphate degradation
- H2O + Glucose-1-phosphate => Phosphate + D-Glucose + H+ in the cytosol. D-Glucose-1-phosphate phosphohydrolase (EC 3.1.3.10), no gene assigned.

Carbon fixation pathways in prokaryotes
- Acetyl-CoA + Oxaloacetate => (3S)-Citryl-CoA in the cytosol. (3S)-Citryl-CoA oxaloacetate-lyase (EC 4.1.3.34), no gene assigned.

D-Alanine metabolism
- L-Alanine <=> D-Alanine in the cytosol. L-Alanine racemase (EC 5.1.1.1), no gene assigned.
- ATP + 2 D-Alanine => ADP + Phosphate + H+ + Ala-Ala in the cytosol. D-AlanineD-Alanine ligase (ADP-forming) (EC 6.3.2.4), no gene assigned.

Synthesis and degradation of ketone bodies
- HMG-CoA <=> Acetyl-CoA + Acetoacetate in the cytosol. (S)-3-Hydroxy-3-methylglutaryl-CoA acetoacetate-lyase (EC 4.1.3.4), no gene assigned.
- Succinyl-CoA + Acetoacetate <=> Succinate + Acetoacetyl-CoA in the cytosol. Succinyl-CoA:3-oxo-acid CoA-transferase (EC 2.8.3.5), no gene assigned.

Sulfur metabolism
- H2O + 3-phosphoadenylylsulfate => Phosphate + H+ + APS in the cytosol. 3'-Phospho-5'-adenylyl sulfate 3'(2')-phosphohydrolase (EC 3.1.3.7), no gene assigned.

S-methyl-5-thio-alpha-D-ribose 1-phosphate degradation II
- MTTL + O-Acetyl-L-homoserine => Acetate + L-Methionine + H+ in the cytosol. O-Acetyl-L-homoserine acetate-lyase (adding methanethiol) (EC 2.5.1.49, 4.2.99.10), no gene assigned.

beta-Alanine metabolism
- H2O + NAD + 3-Aminopropanal => NADH + 2 H+ + beta-Alanine in the cytosol. beta-Aminopropion aldehyde:NAD+ oxidoreductase (EC 1.2.1.3), no gene assigned.

glycerol degradation V
- Phosphoenolpyruvate + Glycerone => Pyruvate + Glycerone-phosphate in the cytosol. Phosphoenolpyruvate:glycerone phosphotransferase (EC 2.7.1.121), no gene assigned.

choline-O-sulfate degradation
- H2O + Choline sulfate => Sulfate + H+ + Choline in the cytosol. Choline sulfate sulfohydrolase (EC 3.1.6.6), no gene assigned.

Carbon fixation in photosynthetic organisms
- D-fructose-6-phosphate + Glyceraldehyde3-phosphate <=> D-Xylulose5-phosphate + D-Erythrose4-phosphate in the cytosol. D-Fructose 6-phosphate:D-glyceraldehyde-3-phosphate glycolaldehyde (EC 2.2.1.1), no gene assigned.
- Sedoheptulose 1,7-bisphosphate <=> Glycerone-phosphate + D-Erythrose4-phosphate in the cytosol. Sedoheptulose 1,7-bisphosphate D-glyceraldehyde-3-phosphate-lyase (EC 4.1.2.13), no gene assigned.

L-idonate degradation
- NADH + H+ + 5-Dehydrogluconate => NAD + GLCN in the cytosol. D-Gluconate:NAD+ 5-oxidoreductase (EC 1.1.1.69), no gene assigned.
- NADPH + H+ + 5-Dehydrogluconate => NADP + GLCN in the cytosol. D-Gluconate:NADP+ 5-oxidoreductase (EC 1.1.1.69), no gene assigned.

sedoheptulose bisphosphate bypass
- ATP + Sedoheptulose7-phosphate => ADP + Sedoheptulose 1,7-bisphosphate in the cytosol. ATP:Sedoheptulose 7-phosphate 1-phosphotransferase (EC 2.7.1.11), no gene assigned.

Caprolactam degradation
- NADH + H+ + Cyclohexanone => NAD + Hexalin in the cytosol. cyclohexanol:NAD+ oxidoreductase (EC 1.1.1.90, 1.1.1.245), no gene assigned.

C5-Branched dibasic acid metabolism
- H+ + cis-Aconitate => CO2 + Itaconate in the cytosol. cis-Aconitate carboxy-lyase (EC 4.1.1.6), no gene assigned.

L-lysine biosynthesis I
- Pyruvate + L-Aspartate4-semialdehyde => 2 H2O + H+ + Dihydrodipicolinate in the cytosol. L-Aspartate-4-semialdehyde hydro-lyase (adding pyruvate and (EC 4.2.1.52), no gene assigned.

glycocholate metabolism (bacteria)
- NADH + H+ + 3alpha,12alpha-Dihydroxy-7-oxo-5beta-cholanate => NAD + Cholate in the cytosol. 3alpha,7alpha,12alpha-Trihydroxy-5beta-cholanate:NAD+ (EC 1.1.1.159), no gene assigned.

methylglyoxal degradation VI
- NADH + H+ + D-Lactaldehyde => NAD + (R)-1,2-Propanediol in the cytosol. (R)-Propane-1,2-diol:NAD+ oxidoreductase (EC 1.1.1.77), no gene assigned.

Lysine degradation
- H2O + NAD + 4-Trimethylammoniobutanal => NADH + 2 H+ + gamma-butyrobetaine in the cytosol. 4-Trimethylammoniobutanal:NAD+ 1-oxidoreductase (EC 1.2.1.3, 1.2.1.47), no gene assigned.
- Glycine + 4-Trimethylammoniobutanal <=> 3-Hydroxy-N6,N6,N6-trimethyl-L-lysine in the cytosol. 5,10-Methylenetetrahydrofolate:glycine hydroxymethyltransferase (EC 2.1.2.1, 4.1.2.-), no gene assigned.

Valine, leucine and isoleucine degradation
- H2O + NAD + 3-Oxo-2-methylpropanoate => NADH + 2 H+ + Methylmalonate in the cytosol. (S)-Methylmalonate semialdehyde:NAD+ oxidoreductase (EC 1.2.1.3), no gene assigned.

Folate biosynthesis
- 3 H2O + 7,8-Dihydroneopterin 3'-triphosphate => 3 Phosphate + 3 H+ + Dihydroneopterin in the cytosol. 2-Amino-4-hydroxy-6-(erythro-1,2,3-trihydroxypropyl) (EC 3.1.3.1), no gene assigned.

lactose degradation II
- H2O + 3-Ketolactose => beta-D-Glucose + 3-Keto-beta-D-galactose in the cytosol. 3-Ketolactose galactohydrolase (EC 3.2.1.23), no gene assigned.

Tyrosine metabolism
- NADH + H+ + 3,4-Dihydroxymandelaldehyde => NAD + 3,4-Dihydroxyphenylethyleneglycol in the cytosol. 3,4-Dihydroxyphenylethyleneglycol:NAD+ oxidoreductase (EC 1.1.1.1), no gene assigned.

Phenylpropanoid biosynthesis
- H2O + beta-D-Glucosyl-2-coumarinate => D-Glucose + 2-Coumarinate in the cytosol. beta-D-Glucosyl-2-coumarinate glucohydrolase (EC 3.2.1.21), no gene assigned.

Aminobenzoate degradation
- NADPH + H+ + Chinone => NADP + Quinol in the cytosol. NADPH:p-benzoquinone oxidoreductase (EC 1.6.5.6, 1.6.5.2), no gene assigned.
- 2 H2O + Cyanobenzene <=> NH3 + Benzoate in the cytosol. Nitrile aminohydrolase (EC 3.5.5.1), no gene assigned.

Chlorocyclohexane and chlorobenzene degradation
- H2O + Chloroacetic acid <=> H+ + Cl- + Glycolate in the cytosol. Chloroacetic acid halidohydrolase (EC 3.8.1.2, 3.8.1.3), no gene assigned.

poly(ribitol phosphate) wall teichoic acid biosynthesis I (B. subtilis)
- UDP-N-acetyl-D-mannosamine + Undecaprenyl diphospho N-acetyl-glucosamine <=> UDP + N-Acetyl-beta-D-mannosaminyl-1,4-N-acetyl-D- glucosaminyldiphosphoundecaprenol in the cytosol. UDP-N-acetyl-D-mannosamine:N-acetyl-beta-D- (EC 2.4.1.187), no gene assigned.

Butirosin and neomycin biosynthesis
- NADH + FMN + H+ => NAD + FMNH2 in the cytosol. FMNH2:NAD+ oxidoreductase (EC 1.5.1.29), no gene assigned.
- NADPH + FMN + H+ => NADP + FMNH2 in the cytosol. FMNH2:NADP+ oxidoreductase (EC 1.5.1.29), no gene assigned.

Limonene and pinene degradation
- H2O + NAD + Perillaldehyde => NADH + 2 H+ + Perillic acid in the cytosol. Aldehyde:NAD+ oxidoreductase (EC 1.2.1.3), no gene assigned.

Biosynthesis of ansamycins
- ribose-5-phosphate + Aminofructose 6-phosphate => Sedoheptulose7-phosphate + Iminoerythrose 4-phosphate in the cytosol. sedoheptulose-7-phosphate:D-glyceraldehyde-3-phosphate (EC 2.2.1.1), no gene assigned.

Naphthalene degradation
- NADH + H+ + 1-Naphthaldehyde => NAD + 1-Naphthalenemethanol in the cytosol. alcohol:NAD+ oxidoreductase (EC 1.1.1.1), no gene assigned.
- NADH + H+ + 2-Naphthaldehyde => NAD + (2-Naphthyl)methanol in the cytosol. alcohol:NAD+ oxidoreductase (EC 1.1.1.1), no gene assigned.

Metabolism of xenobiotics by cytochrome P450
- NADP + 1,2-Dihydronaphthalene-1,2-diol => NADPH + H+ + 1,2-Naphthalenediol in the cytosol. 1,2-Dihydronaphthalene-1,2-diol dehydrogenase (EC 1.3.1.20), no gene assigned.

kojibiose degradation
- Phosphate + H+ + 2-alpha-D-Glucosyl-D-glucose <=> D-Glucose + beta-D-Glucose 1-phosphate in the cytosol. 2-alpha-D-glucosyl-D-glucose:phosphate beta-D-glucosyltransferase (EC 2.4.1.230), no gene assigned.

oxalate degradation II
- Oxalate + Formyl-CoA <=> Formate + Oxalyl-CoA in the cytosol. formyl-CoA:oxalate CoA-transferase (EC 2.8.3.16), no gene assigned.

Penicillin and cephalosporin biosynthesis
- H2O + O2 + Cephalosporin C => NH3 + H2O2 + 7-(5-Carboxyl-5-oxopentanyl)aminocephalosporinate in the cytosol. cephalosporin C:oxygen oxidoreductase (deaminating) (EC 1.4.3.3), no gene assigned.
- H2O + Penam => H+ + Penicilloic acid in the cytosol. Penicillin hydrolase (EC 3.5.2.6), no gene assigned.

N-Glycan biosynthesis
- GDP-mannose + Dolichyl phosphate <=> GDP + Dolichyl phosphate D-mannose in the cytosol. GDPmannose:dolichyl-phosphate O-beta-D-mannosyltransferase (EC 2.4.1.83), no gene assigned.

Ether lipid metabolism
- NADPH + H+ + O-Alkylglycerone phosphate => NADP + 1-Alkyl-sn-glycero-3-phosphate in the cytosol. rxn06663 (EC 1.1.1.101), no gene assigned.
- Acyl-CoA + 1-Alkyl-sn-glycero-3-phosphate => CoA + 2-Acyl-1-alkyl-sn-glycero-3-phosphate in the cytosol. Acetyl-CoA:1-alkyl-sn-glycero-3-phosphate 2-O-acetyltransferase (EC 2.3.1.51), no gene assigned.

Glycosphingolipid biosynthesis - ganglio series
- H2O + GM2 => N-Acetyl-D-chondrosamine + GM3 in the cytosol. N-Acetyl-D-galactosaminyl-(N-acetylneuraminyl)-D-galactosyl-D- (EC 3.2.1.52), no gene assigned.

vancomycin resistance I
- H2O + Ala-Ala <=> 2 D-Alanine in the cytosol. D-Ala-D-Ala dipeptidase (EC 3.4.13.22, 3.4.17.14), no gene assigned.

Biosynthesis of unsaturated fatty acids
- NADPH + H+ + 3-Oxostearoyl-CoA => NADP + 3-Hydroxystearoyl-CoA in the cytosol. rxn07573 (EC 1.1.1.-), no gene assigned.

Styrene degradation
- NH3 + PACT => 2 H2O + H+ + Benzyl cyanide in the cytosol. phenylacetonitrile aminohydrolase (EC 3.5.5.1), no gene assigned.

Geraniol degradation
- 3-Hydroxy-3-(4-methylpent-3-en-1-yl)glutaryl-CoA <=> Acetate + 7-Methyl-3-oxo-6-octenoyl-CoA in the cytosol. 3-hydroxy-3-(4-methylpent-3-en-1-yl)glutaryl-CoA acetate-lyase (EC 4.1.99.-, 4.1.3.26), no gene assigned.

superpathway of fatty acid biosynthesis II (plant)
- H2O + Palmitoyl-ACP => H+ + Palmitate + ACP in the cytosol. fatty-acyl-ACP hydrolase (EC 3.1.2.14), no gene assigned.

spermine and spermidine degradation I
- Acetyl-CoA + Spermidine => CoA + H+ + N1-Acetylspermidine in the cytosol. Spermidine acetyltransferase (EC 2.3.1.57), no gene assigned.

superpathway of phospholipid biosynthesis I (bacteria)
- Glycerol-3-phosphate + strcoa => CoA + 1-octadecanoyl-sn-glycerol 3-phosphate in the cytosol. stearoyl-glycerol-3-phosphate O-acyltransferase (EC 2.3.1.15), no gene assigned.

fructoselysine and psicoselysine degradation
- ATP + fructoselysine => ADP + Fructoselysine 6-phosphate in the cytosol. rxn11510 (EC 2.7.1.-), no gene assigned.

1,5-anhydrofructose degradation
- NADPH + H+ + 1,5-Anhydro-D-fructose => NADP + 1,5-Anhydro-D-mannitol in the cytosol. 1,5-anhydro-D-mannitol:NADP+ oxidoreductase (EC 1.1.1.292), no gene assigned.

ketogluconate metabolism
- NADP + L-Sorbosonate <=> NADPH + H+ + 2,5-diketo-D-gluconate in the cytosol. 2-dehydro-L-idonate:NADP+ 5-oxidoreductase (EC 1.1.1.274), no gene assigned.

ATP biosynthesis
- ADP [cytosol] + Phosphate [cytosol] + 4 H+ [extracellularC] => H2O [cytosol] + ATP [cytosol] + 3 H+ [cytosol]. ATP synthase (four protons for one ATP) (periplasm) (EC 3.6.3.14, 7.1.2.2), no gene assigned.

L-leucine degradation I
- ADP + Phosphate + Isovaleryl-CoA => ATP + CoA + Isovaleric acid in the cytosol. 4-Methyl-2-oxopentanoate:NAD+ oxidoreductase (EC 1.2.1.25), no gene assigned.